Flp/Tad pili in Providencia stuartii MRSN 2154

Genome GCF_000259175.1 (Gammaproteobacteria); 1 of 12 orthologous groups present.

- TadD, Flp/Tad pilus assembly pilotin TadD, contains TPR repeats (COG5010): S70_RS06335 (WP_014656740.1, 1198 aa)
Not found in this genome: CpaA (COG4960), CpaB (COG3745), CpaC (COG4964), CpaE (COG4963), CpaF (COG4962), Flp (COG3847), RcpB (COG6008), TadB (COG4965), TadC (COG2064), TadE (COG4961), TadF (COG6007)
